Cellular respiration > tricarboxylic acid cycle > aconitase
Populus trichocarpa, MapMan bin assignment (PLAZA 5.0)

Identifier: 2.3.2
Parent bin: Cellular respiration > tricarboxylic acid cycle

Genes assigned to this bin (4):
LOC7468501, LOC18101054, LOC18099133, LOC18103734
